Dimethylallyl diphosphate biosynthesis in Vibrio fortis

Class: Isoprenoid biosynthesis. Proteins placed by automatic annotation (unreviewed entries).

Sub-pathway: dimethylallyl diphosphate from (2E)-4-hydroxy-3-methylbutenyl diphosphate
Step 1 of 1: 4-hydroxy-3-methylbut-2-enyl diphosphate reductase (EC 1.17.7.4). Genes: ispH (VFDL14_09600, A0A066URY2)
  dimethylallyl diphosphate + 2 oxidized [2Fe-2S]-[ferredoxin] + H2O = (2E)-4-hydroxy-3-methylbut-2-enyl diphosphate + 2 reduced [2Fe-2S]-[ferredoxin] + 2 H(+) [RHEA:24825]
  isopentenyl diphosphate + 2 oxidized [2Fe-2S]-[ferredoxin] + H2O = (2E)-4-hydroxy-3-methylbut-2-enyl diphosphate + 2 reduced [2Fe-2S]-[ferredoxin] + 2 H(+) [RHEA:24488]
